Pathway: DNA replication - Roseivivax marinus
KEGG pathway rmh03030
Organism: Roseivivax marinus (Prokaryotes > Bacteria > Alphaproteobacteria > Roseivivax)
Projected from a reference pathway through KEGG orthologs, so not all of it need apply to this organism.
Class: Genetic Information Processing > Replication and repair

[Genes]
dnaQ (LVO79_17000): DNA polymerase III subunit epsilon [K02342; EC 2.7.7.7]
dnaE (LVO79_12435): DNA polymerase III subunit alpha [K02337; EC 2.7.7.7]
LVO79_00915: DNA polymerase III subunit delta [K02340; EC 2.7.7.7]
LVO79_07695: DNA polymerase III subunit chi [K02339; EC 2.7.7.7]
dnaN (LVO79_00010): DNA polymerase III subunit beta [K02338; EC 2.7.7.7]
LVO79_06260: replicative DNA helicase [K02314; EC 5.6.2.3]
dnaG (LVO79_03760): DNA primase [K02316; EC 2.7.7.101]
ssb (LVO79_08970): single-stranded DNA-binding protein [K03111]
rnhA (LVO79_17745): ribonuclease HI [K03469; EC 3.1.26.4]
LVO79_13905: ribonuclease HII [K03470; EC 3.1.26.4]
polA (LVO79_00535): DNA polymerase I [K02335; EC 2.7.7.7]
ligA (LVO79_10955): NAD-dependent DNA ligase LigA [K01972; EC 6.5.1.2]
